Pathway: Purine metabolism - Dehalobacter sp. CF
KEGG pathway dec00230
Organism: Dehalobacter sp. CF (Prokaryotes > Bacteria > Clostridia > Dehalobacter)
Projected from a reference pathway through KEGG orthologs, so not all of it need apply to this organism.
Class: Metabolism > Nucleotide metabolism

Guanine ribonucleotide biosynthesis, IMP => GDP,GTP (module M00050, complete in this genome)
Step 1: IMP => Xanthosine 5'-phosphate. IMP + NAD+ + H2O <=> Xanthosine 5'-phosphate + NADH + H+ (R01130, EC 1.1.1.205). Catalysed by IMP dehydrogenase: DCF50_p718.
Step 2: Xanthosine 5'-phosphate => GMP. ATP + Xanthosine 5'-phosphate + Ammonia <=> AMP + Diphosphate + GMP (R01230, EC 6.3.5.2). Catalysed by GMP synthase (glutamine-hydrolysing): DCF50_p1606. Alternatively: ATP + Xanthosine 5'-phosphate + L-Glutamine + H2O <=> AMP + Diphosphate + GMP + L-Glutamate (R01231, EC 6.3.5.2). Catalysed by GMP synthase (glutamine-hydrolysing): DCF50_p1606.
Step 3: GMP <=> GDP. ATP + GMP <=> ADP + GDP (R00332, EC 2.7.4.8). Catalysed by guanylate kinase: DCF50_p1450.
Step 4: GDP <=> GTP. ATP + GDP <=> ADP + GTP (R00330, EC 2.7.4.6). Catalysed by nucleoside-diphosphate kinase: DCF50_p340.

Adenine ribonucleotide biosynthesis, IMP => ADP,ATP (module M00049, complete in this genome)
Step 1: IMP => N6-(1,2-Dicarboxyethyl)-AMP. GTP + IMP + L-Aspartate <=> GDP + Orthophosphate + N6-(1,2-Dicarboxyethyl)-AMP (R01135, EC 6.3.4.4). Catalysed by adenylosuccinate synthase: DCF50_p2959.
Step 2: N6-(1,2-Dicarboxyethyl)-AMP => AMP. N6-(1,2-Dicarboxyethyl)-AMP <=> Fumarate + AMP (R01083, EC 4.3.2.2). Catalysed by adenylosuccinate lyase: DCF50_p2200.
Step 3: AMP <=> ADP. ATP + AMP <=> 2 ADP (R00127, EC 2.7.4.3). Catalysed by adenylate kinase: DCF50_p1878.
Step 4: ADP <=> ATP. ATP + NDP <=> ADP + Nucleoside triphosphate (R00331, EC 2.7.4.6). Catalysed by nucleoside-diphosphate kinase: DCF50_p340.

De novo purine biosynthesis, PRPP + glutamine => IMP (module M00048, partly present)
Step 1: 5-Phospho-alpha-D-ribose 1-diphosphate + L-Glutamine => 5-Phosphoribosylamine. 5-Phosphoribosylamine + Diphosphate + L-Glutamate <=> L-Glutamine + 5-Phospho-alpha-D-ribose 1-diphosphate + H2O (R01072, EC 2.4.2.14). Catalysed by amidophosphoribosyltransferase: DCF50_p2198.
Step 2: 5-Phosphoribosylamine => 5'-Phosphoribosylglycinamide. ATP + 5-Phosphoribosylamine + Glycine <=> ADP + Orthophosphate + 5'-Phosphoribosylglycinamide (R04144, EC 6.3.4.13). Catalysed by phosphoribosylamine---glycine ligase: DCF50_p2194.
Step 3: 5'-Phosphoribosylglycinamide => 5'-Phosphoribosyl-N-formylglycinamide. 10-Formyltetrahydrofolate + 5'-Phosphoribosylglycinamide <=> Tetrahydrofolate + 5'-Phosphoribosyl-N-formylglycinamide (R04325, EC 2.1.2.2). Catalysed by phosphoribosylglycinamide formyltransferase 1: DCF50_p2196.
Step 4: 5'-Phosphoribosyl-N-formylglycinamide => 2-(Formamido)-N1-(5'-phosphoribosyl)acetamidine. ATP + 5'-Phosphoribosyl-N-formylglycinamide + L-Glutamine + H2O <=> ADP + Orthophosphate + 2-(Formamido)-N1-(5'-phosphoribosyl)acetamidine + L-Glutamate (R04463, EC 6.3.5.3). Catalysed by phosphoribosylformylglycinamidine synthase: DCF50_p2814.
Step 5: 2-(Formamido)-N1-(5'-phosphoribosyl)acetamidine => Aminoimidazole ribotide. ATP + 2-(Formamido)-N1-(5'-phosphoribosyl)acetamidine <=> ADP + Orthophosphate + Aminoimidazole ribotide (R04208, EC 6.3.3.1). Catalysed by phosphoribosylformylglycinamidine cyclo-ligase: DCF50_p2197.
Step 6: Aminoimidazole ribotide => 5-Carboxyamino-1-(5-phospho-D-ribosyl)imidazole. Reaction R07404. No gene is listed for this step.
Step 7: 5-Carboxyamino-1-(5-phospho-D-ribosyl)imidazole <=> 1-(5-Phospho-D-ribosyl)-5-amino-4-imidazolecarboxylate (R07405, EC 5.4.99.18). Catalysed by 5-(carboxyamino)imidazole ribonucleotide mutase: DCF50_p2201.
Step 8: 1-(5-Phospho-D-ribosyl)-5-amino-4-imidazolecarboxylate <=> 1-(5'-Phosphoribosyl)-5-amino-4-(N-succinocarboxamide)-imidazole. ATP + 1-(5-Phospho-D-ribosyl)-5-amino-4-imidazolecarboxylate + L-Aspartate <=> ADP + Orthophosphate + 1-(5'-Phosphoribosyl)-5-amino-4-(N-succinocarboxamide)-imidazole (R04591, EC 6.3.2.6). Catalysed by phosphoribosylaminoimidazole-succinocarboxamide synthase: DCF50_p2199.
Step 9: 1-(5'-Phosphoribosyl)-5-amino-4-(N-succinocarboxamide)-imidazole <=> 1-(5'-Phosphoribosyl)-5-amino-4-imidazolecarboxamide. 1-(5'-Phosphoribosyl)-5-amino-4-(N-succinocarboxamide)-imidazole <=> Fumarate + 1-(5'-Phosphoribosyl)-5-amino-4-imidazolecarboxamide (R04559, EC 4.3.2.2). Catalysed by adenylosuccinate lyase: DCF50_p2200.
Step 10: 1-(5'-Phosphoribosyl)-5-amino-4-imidazolecarboxamide => 1-(5'-Phosphoribosyl)-5-formamido-4-imidazolecarboxamide. 10-Formyltetrahydrofolate + 1-(5'-Phosphoribosyl)-5-amino-4-imidazolecarboxamide <=> Tetrahydrofolate + 1-(5'-Phosphoribosyl)-5-formamido-4-imidazolecarboxamide (R04560, EC 2.1.2.3). Catalysed by phosphoribosylaminoimidazolecarboxamide formyltransferase / IMP cyclohydrolase: DCF50_p2195.
Step 11: 1-(5'-Phosphoribosyl)-5-formamido-4-imidazolecarboxamide <=> IMP. IMP + H2O <=> 1-(5'-Phosphoribosyl)-5-formamido-4-imidazolecarboxamide (R01127, EC 3.5.4.10). Catalysed by phosphoribosylaminoimidazolecarboxamide formyltransferase / IMP cyclohydrolase: DCF50_p2195.

Deoxyribonucleotide biosynthesis, ADP/GDP/CDP/UDP => dATP/dGTP/dCTP/dUTP (module M00053, partly present)
Step 1: ADP => dADP. dADP + Thioredoxin disulfide + H2O <=> Thioredoxin + ADP (R02017, EC 1.17.4.1). Catalysed by ribonucleoside-diphosphate reductase alpha chain: DCF50_p2735.
Step 2: dADP <=> dATP. ATP + dADP <=> ADP + dATP (R01137, EC 2.7.4.6). Catalysed by nucleoside-diphosphate kinase: DCF50_p340.
Step 3: New starting compound: GDP => dGDP. dGDP + Thioredoxin disulfide + H2O <=> GDP + Thioredoxin (R02019, EC 1.17.4.1). Catalysed by ribonucleoside-diphosphate reductase alpha chain: DCF50_p2735.
Step 4: dGDP <=> dGTP. ATP + dGDP <=> ADP + dGTP (R01857, EC 2.7.4.6). Catalysed by nucleoside-diphosphate kinase: DCF50_p340.
Step 5: New starting compound: CDP => dCDP. dCDP + Thioredoxin disulfide + H2O <=> Thioredoxin + CDP (R02024, EC 1.17.4.1). Catalysed by ribonucleoside-diphosphate reductase alpha chain: DCF50_p2735.
Step 6: dCDP => dCTP. ATP + dCDP <=> ADP + dCTP (R02326, EC 2.7.4.6). Catalysed by nucleoside-diphosphate kinase: DCF50_p340.
Step 7: New starting compound: UDP => dUDP. dUDP + Thioredoxin disulfide + H2O <=> Thioredoxin + UDP (R02018, EC 1.17.4.1). Catalysed by ribonucleoside-diphosphate reductase alpha chain: DCF50_p2735.
Step 8: dUDP => dUTP. ATP + dUDP <=> ADP + dUTP (R02331, EC 2.7.4.6). Catalysed by nucleoside-diphosphate kinase: DCF50_p340.

Adenine ribonucleotide degradation, AMP => Urate (module M00958, partly present)
Step 1: AMP => IMP. Reaction R00181. No gene is listed for this step.
Step 2: IMP => Inosine. IMP + H2O <=> Inosine + Orthophosphate (R01126, EC 3.1.3.5). Catalysed by 5'/3'-nucleotidase: DCF50_p860; 5'-nucleotidase / UDP-sugar diphosphatase: DCF50_p740.
Step 3: From the substrate of step 1: AMP => Adenosine. AMP + H2O <=> Adenosine + Orthophosphate (R00183, EC 3.1.3.5). Catalysed by 5'/3'-nucleotidase: DCF50_p860; 5'-nucleotidase / UDP-sugar diphosphatase: DCF50_p740.
Step 4: Adenosine => Inosine. Adenosine + H2O <=> Inosine + Ammonia (R01560, EC 3.5.4.4). Catalysed by purine-nucleoside/S-methyl-5'-thioadenosine phosphorylase / adenosine deaminase: DCF50_p1476.
Step 5: Inosine <=> Hypoxanthine. Inosine + Orthophosphate <=> Hypoxanthine + alpha-D-Ribose 1-phosphate (R01863, EC 2.4.2.1). Catalysed by purine-nucleoside phosphorylase: DCF50_p533; purine-nucleoside/S-methyl-5'-thioadenosine phosphorylase / adenosine deaminase: DCF50_p1476.
Step 6: Hypoxanthine => Xanthine. Reaction R01768 or R01769. No gene is listed for this step.
Step 7: Xanthine => Urate. Reaction R02103 or R02107. No gene is listed for this step.

Guanine ribonucleotide degradation, GMP => Urate (module M00959, partly present)
Step 1: GMP => Guanosine. GMP + H2O <=> Guanosine + Orthophosphate (R01227, EC 3.1.3.5). Catalysed by 5'/3'-nucleotidase: DCF50_p860; 5'-nucleotidase / UDP-sugar diphosphatase: DCF50_p740.
Step 2: Guanosine <=> Guanine. Guanosine + Orthophosphate <=> Guanine + alpha-D-Ribose 1-phosphate (R02147, EC 2.4.2.1). Catalysed by purine-nucleoside phosphorylase: DCF50_p533; purine-nucleoside/S-methyl-5'-thioadenosine phosphorylase / adenosine deaminase: DCF50_p1476.
Step 3: Guanine => Xanthine. Reaction R01676. No gene is listed for this step.
Step 4: Xanthine => Urate. Reaction R02103 or R02107. No gene is listed for this step.

Further reactions
* D-Ribose 5-phosphate => 5-Phospho-alpha-D-ribose 1-diphosphate. ATP + D-Ribose 5-phosphate <=> AMP + 5-Phospho-alpha-D-ribose 1-diphosphate (R01049, EC 2.7.6.1). Catalysed by ribose-phosphate pyrophosphokinase: DCF50_p322.
* Adenine => Hypoxanthine. Adenine + H2O <=> Hypoxanthine + Ammonia (R01244, EC 3.5.4.2). Catalysed by adenine deaminase: DCF50_p709.
* Hypoxanthine => IMP. IMP + Diphosphate <=> Hypoxanthine + 5-Phospho-alpha-D-ribose 1-diphosphate (R01132, EC 2.4.2.8). Catalysed by hypoxanthine phosphoribosyltransferase: DCF50_p1179, DCF50_p1607.
* Adenine <=> Deoxyadenosine. Deoxyadenosine + Orthophosphate <=> Adenine + 2-Deoxy-D-ribose 1-phosphate (R02557, EC 2.4.2.1). Catalysed by purine-nucleoside phosphorylase: DCF50_p533.
* dAMP <=> dADP. ATP + dAMP <=> ADP + dADP (R01547, EC 2.7.4.3). Catalysed by adenylate kinase: DCF50_p1878.
* dAMP <=> Deoxyadenosine. dAMP + H2O <=> Deoxyadenosine + Orthophosphate (R02088, EC 3.1.3.5). Catalysed by 5'/3'-nucleotidase: DCF50_p860; 5'-nucleotidase / UDP-sugar diphosphatase: DCF50_p740.
* Deoxyinosine <=> Hypoxanthine. Deoxyinosine + Orthophosphate <=> Hypoxanthine + 2-Deoxy-D-ribose 1-phosphate (R02748, EC 2.4.2.1). Catalysed by purine-nucleoside phosphorylase: DCF50_p533.
* Adenosine <=> Adenine. Adenosine + Orthophosphate <=> Adenine + alpha-D-Ribose 1-phosphate (R01561, EC 2.4.2.1). Catalysed by purine-nucleoside phosphorylase: DCF50_p533; purine-nucleoside/S-methyl-5'-thioadenosine phosphorylase / adenosine deaminase: DCF50_p1476.
* Xanthine => Xanthosine 5'-phosphate. Xanthosine 5'-phosphate + Diphosphate <=> Xanthine + 5-Phospho-alpha-D-ribose 1-diphosphate (R02142, EC 2.4.2.8). Catalysed by hypoxanthine phosphoribosyltransferase: DCF50_p1179, DCF50_p1607.
* Xanthosine 5'-phosphate => Xanthosine. Xanthosine 5'-phosphate + H2O <=> Xanthosine + Orthophosphate (R02719, EC 3.1.3.5). Catalysed by 5'/3'-nucleotidase: DCF50_p860; 5'-nucleotidase / UDP-sugar diphosphatase: DCF50_p740.
* Xanthosine <=> Xanthine. Xanthosine + Orthophosphate <=> Xanthine + alpha-D-Ribose 1-phosphate (R02297, EC 2.4.2.1). Catalysed by purine-nucleoside phosphorylase: DCF50_p533.
* ATP => dATP. ATP + Formate <=> dATP + CO2 + H2O (R11634, EC 1.1.98.6). Catalysed by ribonucleoside-triphosphate reductase (formate): DCF50_p1720.
* Guanine => GMP. GMP + Diphosphate <=> Guanine + 5-Phospho-alpha-D-ribose 1-diphosphate (R01229, EC 2.4.2.8). Catalysed by hypoxanthine phosphoribosyltransferase: DCF50_p1179, DCF50_p1607.
* dGTP => dGMP. dGTP + H2O <=> dGMP + Diphosphate (R01855, EC 3.6.1.-). Catalysed by XTP/dITP diphosphohydrolase: DCF50_p2647.
* dGMP <=> Deoxyguanosine. dGMP + H2O <=> Deoxyguanosine + Orthophosphate (R01968, EC 3.1.3.5). Catalysed by 5'/3'-nucleotidase: DCF50_p860; 5'-nucleotidase / UDP-sugar diphosphatase: DCF50_p740.
* dGMP <=> dGDP. ATP + dGMP <=> ADP + dGDP (R02090, EC 2.7.4.8). Catalysed by guanylate kinase: DCF50_p1450.
* N6-Succino-2-amino-2'-deoxyadenylate => dZMP. N6-Succino-2-amino-2'-deoxyadenylate <=> dZMP + Fumarate (R12851, EC 4.3.2.2). Catalysed by adenylosuccinate lyase: DCF50_p2200.
* dZMP => dZDP. dZMP + ATP <=> dZDP + ADP (R12852, EC 2.7.4.8). Catalysed by guanylate kinase: DCF50_p1450.
* dZDP => dZTP. dZDP + ATP <=> dZTP + ADP (R12853, EC 2.7.4.6). Catalysed by nucleoside-diphosphate kinase: DCF50_p340.
* Deoxyguanosine <=> Guanine. Deoxyguanosine + Orthophosphate <=> Guanine + 2-Deoxy-D-ribose 1-phosphate (R01969, EC 2.4.2.1). Catalysed by purine-nucleoside phosphorylase: DCF50_p533.
* dGTP => Deoxyguanosine. dGTP + H2O <=> Deoxyguanosine + Triphosphate (R01856, EC 3.1.5.1). Catalysed by dGTPase: DCF50_p2540.
* GTP => Guanosine 3'-diphosphate 5'-triphosphate. ATP + GTP <=> AMP + Guanosine 3'-diphosphate 5'-triphosphate (R00429, EC 2.7.6.5). Catalysed by GTP diphosphokinase / guanosine-3',5'-bis(diphosphate) 3'-diphosphatase: DCF50_p899.
* Guanosine 3',5'-bis(diphosphate) <=> GDP. Guanosine 3',5'-bis(diphosphate) + H2O <=> GDP + Diphosphate (R00336, EC 3.1.7.2). Catalysed by GTP diphosphokinase / guanosine-3',5'-bis(diphosphate) 3'-diphosphatase: DCF50_p899.
* GTP => dGTP. GTP + Formate <=> dGTP + CO2 + H2O (R11633, EC 1.1.98.6). Catalysed by ribonucleoside-triphosphate reductase (formate): DCF50_p1720.
* IDP <=> ITP. ATP + IDP <=> ADP + ITP (R00722, EC 2.7.4.6). Catalysed by nucleoside-diphosphate kinase: DCF50_p340.
* ITP => IMP. ITP + H2O <=> IMP + Diphosphate (R00720, EC 3.6.1.66). Catalysed by XTP/dITP diphosphohydrolase: DCF50_p2647.
* ADP-ribose => D-Ribose 5-phosphate. ADP-ribose + H2O <=> AMP + D-Ribose 5-phosphate (R01054, EC 3.6.1.13, 3.6.1.-). Catalysed by ADP-ribose diphosphatase: DCF50_p529.
* alpha-D-Ribose 1-phosphate <=> D-Ribose 5-phosphate (R01057, EC 5.4.2.2, 5.4.2.7). Catalysed by phosphoglucomutase: DCF50_p2789; phosphopentomutase: DCF50_p532; phosphomannomutase / phosphoglucomutase: DCF50_p1146.
* XTP => Xanthosine 5'-phosphate. XTP + H2O <=> Xanthosine 5'-phosphate + Diphosphate (R02720, EC 3.6.1.66). Catalysed by XTP/dITP diphosphohydrolase: DCF50_p2647.
* dIDP <=> dITP. ATP + dIDP <=> ADP + dITP (R03530, EC 2.7.4.6). Catalysed by nucleoside-diphosphate kinase: DCF50_p340.
* dITP => 2'-Deoxyinosine 5'-phosphate. dITP + H2O <=> 2'-Deoxyinosine 5'-phosphate + Diphosphate (R03531, EC 3.6.1.66). Catalysed by XTP/dITP diphosphohydrolase: DCF50_p2647.
* 2',3'-Cyclic AMP => 3'-AMP. 2',3'-Cyclic AMP + H2O <=> 3'-AMP (R03537, EC 3.1.4.16). Catalysed by 2',3'-cyclic-nucleotide 2'-phosphodiesterase: DCF50_p381.
* 3'-AMP => Adenosine. 3'-AMP + H2O <=> Adenosine + Orthophosphate (R01562, EC 3.1.3.6). Catalysed by 5'/3'-nucleotidase: DCF50_p860.
* 2',3'-Cyclic GMP => Guanosine 3'-phosphate. 2',3'-Cyclic GMP + H2O <=> Guanosine 3'-phosphate (R05135, EC 3.1.4.16). Catalysed by 2',3'-cyclic-nucleotide 2'-phosphodiesterase: DCF50_p381.
* Guanosine 3'-phosphate => Guanosine. Guanosine 3'-phosphate + H2O <=> Guanosine + Orthophosphate (R02148, EC 3.1.3.6). Catalysed by 5'/3'-nucleotidase: DCF50_p860.

Other genes on the map
* DCF50_p437: CYTH domain adenylate cyclase

Modules complete in this genome
* Adenine ribonucleotide biosynthesis, IMP => ADP,ATP (M00049)
* Guanine ribonucleotide biosynthesis, IMP => GDP,GTP (M00050)
* PRPP biosynthesis, ribose-5P => PRPP (M00005)
